Clusters of the STRING functional association network
Organism: Streptomyces coelicolor A3(2)
Each line gives the genes, then the name.

SCO3992, SCO3993, SCO3994, SCO3995, SCO3996, SCO3997 -> Mixed, incl. SinI-like, DNA-binding domain, and Replication initiator protein
SCO0090, SCO0098, SCO2862, SCO3929, SCO3937, SCO3938, SCO3980, SCO4060, SCO4210, SCO4346, SCO5605, SCO5718, SCO5989, SCO5990, SCO5991, SCO5992, SCO5993, SCO5994, SCO5995, SCO5996, SCO6806, SCO6953, SCO7827 -> Mostly uncharacterized, incl. Cytochrome complex assembly, and PQQ-like domain
SCO0090, SCO0098, SCO2862, SCO3929, SCO3980, SCO4060, SCO4210, SCO4346, SCO5605, SCO5718, SCO7827 -> Mostly uncharacterized, incl. PQQ-like domain, and DDE transposase sub-family
SCO2862, SCO4210, SCO4346, SCO5605, SCO5718, SCO7827 -> Mixed, incl. PQQ-like domain, and DDE transposase sub-family
SCO0504, SCO0999, SCO1510, SCO1998, SCO2000, SCO2633, SCO3732, SCO3856, SCO4092, SCO4096, SCO5111, SCO5939, SCO6028, SCO6589, SCO7510, SCP1.205c -> Mixed, incl. Cyclophilin type peptidyl-prolyl cis-trans isomerase/CLD, and Ribosomal large subunit assembly
SCO0504, SCO1998, SCO2000, SCO3732, SCO4092, SCO4096, SCO5111, SCO5939, SCO6028, SCO6589, SCP1.205c -> Mixed, incl. Ribosomal large subunit assembly, and Helicase-associated domain
SCO5991, SCO5992, SCO5993, SCO5994, SCO5995, SCO5996 -> Mixed, incl. Cytochrome complex assembly, and WD40 repeat, conserved site
SCO7208, SCO7209, SCO7210, SCO7376, SCO7377, SCO7378, SCO7379 -> Mixed, incl. BON domain, and Polyketide cyclase/dehydrase-like ORF3
SCO3732, SCO4092, SCO5939, SCO6589, SCP1.205c -> Mixed, incl. Helicase-associated domain, and ATP-dependent helicase, C-terminal
SCO0323, SCO0325, SCO0326, SCO1000, SCO1001 -> Mixed, incl. Protein of unknown function DUF3500, and Integrase, SAM-like, N-terminal
SCO0095, SCO0096, SCO0097, SCO2929, SCO3112, SCO4343, SCO4344, SCO4772, SCO5468, SCO7477, SCO7803, SCP1.18c, SCP1.19c, SCP1.20c, SCP1.21c, SCP1.22c, SCP1.23c, SCP1.24, SCP1.330c, SCP1.331, SCP1.332, SCP1.333, SCP1.334, SCP1.335, SCP1.336 -> Mixed, incl. DNA integration, and Putative transposase DNA-binding domain
SCP1.18c, SCP1.19c, SCP1.20c, SCP1.21c, SCP1.22c, SCP1.23c, SCP1.24, SCP1.330c, SCP1.331, SCP1.332, SCP1.333, SCP1.334, SCP1.335, SCP1.336 -> Mixed, incl. Pfam phage integrase family, and Integrase, catalytic domain
SCP1.331, SCP1.332, SCP1.333, SCP1.334, SCP1.335, SCP1.336 -> Mixed, incl. Pfam phage integrase family, and tRNA modification
SCP1.18c, SCP1.19c, SCP1.20c, SCP1.21c, SCP1.22c, SCP1.23c -> Mixed, incl. Integrase, catalytic domain, and Sulfate reduction
SCO2929, SCO4772, SCO5468, SCO7477, SCO7803 -> DDE transposase sub-family, and DDE transposase retroviral integrase sub-family
SCO0592, SCO0593, SCO0594, SCO0689, SCO0690, SCO0691, SCO1080, SCO1085, SCO1131, SCO1132, SCO1133, SCO1134, SCO2940, SCO2941, SCO2942, SCO4859, SCO4970, SCO4971, SCO4972, SCO4973, SCO4974, SCO5329, SCO5431, SCO5432, SCO6170, SCO6171, SCO6172, SCO6174, SCO6200, SCO6201, SCO6202, SCO6203, SCO6205, SCO6206, SCO6207, SCO6208, SCO6209, SCO6210, SCO6211, SCO6212, SCO6213, SCO6215, SCO6244, SCO6246, SCO6247, SCO6248, SCO7499, SCO7500 -> Mixed, incl. Purine nucleobase metabolic process, and Aldehyde oxidase/xanthine dehydrogenase
SCO0592, SCO0593, SCO0594, SCO0689, SCO0690, SCO0691, SCO1080, SCO1085, SCO1131, SCO1132, SCO1133, SCO1134, SCO2940, SCO2941, SCO2942, SCO4859, SCO4971, SCO4972, SCO4973, SCO4974, SCO5329, SCO5431, SCO5432, SCO6170, SCO6171, SCO6172, SCO6174, SCO6201, SCO6205, SCO6206, SCO6207, SCO6208, SCO6209, SCO6210, SCO6211, SCO6212, SCO6213, SCO6244, SCO6246, SCO6247, SCO6248, SCO7499, SCO7500 -> Mixed, incl. Purine nucleobase metabolic process, and Aldehyde oxidase/xanthine dehydrogenase
SCO0689, SCO0690, SCO0691, SCO1080, SCO1085, SCO1131, SCO1132, SCO1133, SCO1134, SCO2940, SCO2941, SCO2942, SCO4859, SCO4971, SCO4972, SCO4973, SCO4974, SCO6170, SCO6171, SCO6172, SCO6174, SCO6201, SCO6205, SCO6206, SCO6207, SCO6208, SCO6209, SCO6210, SCO6211, SCO6212, SCO6213, SCO6244, SCO6246, SCO6247, SCO6248, SCO7499, SCO7500 -> Mixed, incl. Purine nucleobase metabolic process, and Aldehyde oxidase/xanthine dehydrogenase
SCO0689, SCO0690, SCO0691, SCO1131, SCO1132, SCO1133, SCO1134, SCO2940, SCO2941, SCO2942, SCO4971, SCO4972, SCO4973, SCO6170, SCO6171, SCO6172, SCO6174, SCO6244 -> Mixed, incl. Aldehyde oxidase/xanthine dehydrogenase, and [2Fe-2S]-binding
SCO0689, SCO0690, SCO0691, SCO1132, SCO1133, SCO1134 -> CO dehydrogenase flavoprotein, C-terminal, and Carbon-monoxide dehydrogenase (acceptor) activity
SCO6170, SCO6171, SCO6172, SCO6174, SCO6244 -> Mixed, incl. XdhC- CoxI, and MobA-like NTP transferase
SCO4859, SCO6201, SCO6205, SCO6206, SCO6207, SCO6208, SCO6209, SCO6210, SCO6211, SCO6212, SCO6213, SCO6246, SCO6247, SCO6248, SCO7499, SCO7500 -> Mixed, incl. Purine metabolism, and OHCU decarboxylase
SCO6201, SCO6205, SCO6206, SCO6207, SCO6208, SCO6209, SCO6210, SCO6211, SCO6212, SCO6213 -> Mixed, incl. Microbody, and Glyoxylate metabolic process
SCO6209, SCO6210, SCO6211, SCO6212, SCO6213 -> Microbody, and Xanthine/uracil permease
SCO4859, SCO6246, SCO6247, SCO6248, SCO7499, SCO7500 -> Allantoin metabolic process, and Uracil/uridine/allantoin permease
SCO0316, SCO0317, SCO1052, SCO1683, SCO1778, SCO5677, SCO5678, SCO6410, SCO6413, SCO6414, SCO6415, SCO6416, SCO6417, SCO7032, SCO7033, SCO7784, SCO7785 -> Mixed, incl. PucR C-terminal helix-turn-helix domain, and Uracil/uridine/allantoin permease
SCO1052, SCO1683, SCO1778, SCO5677, SCO5678, SCO6413 -> Purine catabolism regulatory protein-like family, and Amino acid permease/ SLC12A domain
SCO0999, SCO1510, SCO2633, SCO3856, SCO7510 -> Cyclophilin type peptidyl-prolyl cis-trans isomerase/CLD, and Manganese/iron superoxide dismutase
SCO6410, SCO6414, SCO6415, SCO6416, SCO6417 -> Mixed, incl. Uracil/uridine/allantoin permease, and Amidase activity
SCO0706, SCO0707, SCO0708, SCO0709, SCO0710, SCO1231, SCO1232, SCO1233, SCO1234, SCO1235, SCO1236, SCO1237, SCO1239, SCO2004, SCO2005, SCO2006, SCO2007, SCO2008, SCO2009, SCO2010, SCO2011, SCO2012, SCO5524, SCO5525, SCO5526, SCO5528, SCO5579, SCO6690, SCO7179, SCO7180, SCO7181, SCO7182, SCO7183, SCO7184, SCO7185, SCO7186, SCO7606 -> Mixed, incl. Nickel cation binding, and Branched-chain amino acid transport
SCO0706, SCO0707, SCO0708, SCO0709, SCO0710, SCO2004, SCO2005, SCO2006, SCO2007, SCO2008, SCO2009, SCO2010, SCO2011, SCO2012, SCO7181, SCO7182, SCO7183, SCO7184, SCO7185, SCO7606 -> Mixed, incl. Branched-chain amino acid transport, and Leucine-binding protein domain
SCO0706, SCO0707, SCO0708, SCO0709, SCO0710, SCO2008, SCO2009, SCO2010, SCO2011, SCO2012, SCO7181, SCO7182, SCO7183, SCO7184, SCO7185 -> Branched-chain amino acid transport, and Branched-chain amino acid ATP-binding cassette transporter, C-terminal
SCO2008, SCO2009, SCO2010, SCO2011, SCO2012, SCO7181, SCO7182, SCO7183, SCO7184, SCO7185 -> Branched-chain amino acid transport, and Branched-chain amino acid ATP-binding cassette transporter, C-terminal
SCO7181, SCO7182, SCO7183, SCO7184, SCO7185 -> Branched-chain amino acid transport, and Periplasmic binding protein domain
SCO2008, SCO2009, SCO2010, SCO2011, SCO2012 -> Branched-chain amino acid transport, and Branched-chain amino acid ATP-binding cassette transporter, C-terminal
SCO0706, SCO0707, SCO0708, SCO0709, SCO0710 -> Branched-chain amino acid transport, and Periplasmic binding protein domain
SCO1231, SCO1232, SCO1233, SCO1234, SCO1235, SCO1236, SCO1237, SCO1239, SCO5524, SCO5525, SCO5526, SCO5528, SCO5579, SCO6690 -> Nickel cation binding, and Purine-cytosine permease Fcy2/21/22
SCO1231, SCO1232, SCO1233, SCO1234, SCO1235, SCO1236 -> Nickel cation binding
SCO1325, SCO2020, SCO2021, SCO2852, SCO2853, SCO3131, SCO3132, SCO3133, SCO4014, SCO4153, SCO4391, SCO4392, SCO4590, SCO4591, SCO4592, SCO5574, SCO5575, SCO6216, SCO6217, SCO6218, SCO6221, SCO6223, SCO6547, SCO6549, SCO6611, SCO6612, SCO6613, SCO6614, SCO6615, SCO7142 -> Mixed, incl. Helix-turn-helix, HxlR type, and Methyltransferase domain 25
SCO1325, SCO2852, SCO2853, SCO4153, SCO4391, SCO4392, SCO5574, SCO5575, SCO6223, SCO6611, SCO6612, SCO6613, SCO6614, SCO6615, SCO7142 -> Helix-turn-helix, HxlR type, and CAP domain
